# Basal transcription factors - Candidatus Methanoliparum sp. LAM-1
KEGG pathway melu03022
Organism: Candidatus Methanoliparum sp. LAM-1 (Prokaryotes > Archaea > Methanobacteriota > Methanoliparum)
Genes are placed on KEGG's reference pathway by orthology. The organism may not use every step.
Class: Genetic Information Processing > Transcription

[Genes]
tfb (MTLP_08460): transcription initiation factor IIB [K03124]
MTLP_01220: transcription factor [K03120]
MTLP_06860: transcription factor [K03136]
